Clusters of the STRING functional association network
Organism: Panicum hallii var. hallii
Each line gives the genes, then the name.

GQ55_9G005700, GQ55_6G028000, GQ55_6G060300, GQ55_2G448500, GQ55_2G448600, GQ55_1G120600 -> Mixed, incl. Specification of symmetry, and Ribonuclease III family
GQ55_7G051400, GQ55_7G336100, GQ55_2G251300, GQ55_2G369000, GQ55_1G086500 -> Mixed, incl. BED zinc finger, and Gag-polyprotein putative aspartyl protease
GQ55_9G252300, GQ55_9G571100, GQ55_7G292600, GQ55_7G338000, GQ55_6G161700, GQ55_6G162700, GQ55_5G032100, GQ55_5G386000, GQ55_5G485700, GQ55_3G435000, GQ55_2G348300, GQ55_2G382200, GQ55_1G355100, GQ55_1G390200, GQ55_1G408200, GQ55_1G421700 -> Mixed, incl. Group II intron splicing, and Uncharacterised conserved protein UCP031088, alpha/beta hydrolase, At1g15070
GQ55_9G252300, GQ55_9G571100, GQ55_7G292600, GQ55_6G161700, GQ55_5G032100, GQ55_3G435000, GQ55_2G348300, GQ55_2G382200, GQ55_1G355100, GQ55_1G408200, GQ55_1G421700 -> Mostly uncharacterized, incl. Uncharacterised conserved protein UCP031088, alpha/beta hydrolase, At1g15070, and APO domain
GQ55_9G571100, GQ55_7G292600, GQ55_5G032100, GQ55_2G348300, GQ55_1G408200 -> Mixed, incl. APO domain, and Auxin response factor
GQ55_7G338000, GQ55_6G162700, GQ55_5G386000, GQ55_5G485700, GQ55_1G390200 -> Mixed, incl. Protein THYLAKOID ASSEMBLY 8-like, and CRS2-associated factor, plant
GQ55_9G003100, GQ55_9G154400, GQ55_9G167600, GQ55_9G229200, GQ55_9G351400, GQ55_9G402600, GQ55_9G420500, GQ55_9G526800, GQ55_9G590100, GQ55_8G059600, GQ55_8G151300, GQ55_8G225100, GQ55_7G193800, GQ55_7G247600, GQ55_7G329000, GQ55_6G067800, GQ55_6G170000, GQ55_5G109700, GQ55_5G209900, GQ55_5G240500, GQ55_5G250500, GQ55_5G344700, GQ55_5G475300, GQ55_5G493700, GQ55_4G330400, GQ55_3G216800, GQ55_3G231800, GQ55_2G066300, GQ55_2G211100, GQ55_2G214000, GQ55_2G349000, GQ55_1G042100, GQ55_1G063000 -> Mostly uncharacterized, incl. Nodulin-like, and Rejection of pollen from other species
GQ55_9G003100, GQ55_9G154400, GQ55_9G167600, GQ55_9G351400, GQ55_9G402600, GQ55_9G420500, GQ55_9G526800, GQ55_9G590100, GQ55_8G059600, GQ55_8G151300, GQ55_8G225100, GQ55_7G193800, GQ55_7G329000, GQ55_6G067800, GQ55_6G170000, GQ55_5G109700, GQ55_5G240500, GQ55_5G493700, GQ55_3G231800, GQ55_2G066300, GQ55_2G211100, GQ55_2G214000, GQ55_2G349000, GQ55_1G063000 -> Mostly uncharacterized, incl. Nodulin-like, and Rejection of pollen from other species
GQ55_9G003100, GQ55_9G154400, GQ55_9G167600, GQ55_9G351400, GQ55_9G526800, GQ55_9G590100, GQ55_8G059600, GQ55_7G193800, GQ55_7G329000, GQ55_5G493700, GQ55_2G066300, GQ55_2G211100, GQ55_2G349000, GQ55_1G063000 -> Mostly uncharacterized, incl. G-protein gamma-like domain, and Alkane biosynthetic process
GQ55_9G003100, GQ55_9G351400, GQ55_9G526800, GQ55_7G329000, GQ55_5G493700, GQ55_2G349000, GQ55_1G063000 -> Mixed, incl. Alkane biosynthetic process, and Rejection of pollen from other species
GQ55_9G154400, GQ55_9G167600, GQ55_9G590100, GQ55_8G059600, GQ55_7G193800, GQ55_2G066300, GQ55_2G211100 -> Mixed, incl. G-protein gamma-like domain, and CRM domain-containing protein At3g25440-like
GQ55_7G302300, GQ55_5G371300, GQ55_4G073300, GQ55_3G028500, GQ55_2G081800 -> Regulation of protein targeting, and ABC1 atypical kinase-like domain
GQ55_9G402600, GQ55_9G420500, GQ55_8G225100, GQ55_6G067800, GQ55_6G170000, GQ55_5G109700, GQ55_5G240500, GQ55_2G214000 -> Mixed, incl. SAM domain (Sterile alpha motif), and Negative regulation of seed germination
GQ55_9G229200, GQ55_7G247600, GQ55_5G250500, GQ55_5G344700, GQ55_4G330400, GQ55_3G216800, GQ55_1G042100 -> Mixed, incl. ESCRT I complex, and Phospholipase A2 activity
GQ55_9G220900, GQ55_9G607000, GQ55_8G201600, GQ55_7G294100, GQ55_5G137400, GQ55_5G336200, GQ55_4G322200, GQ55_4G363200, GQ55_3G102100, GQ55_3G269400, GQ55_1G264800, GQ55_1G361200, GQ55_1G395600, GQ55_1G412300 -> Mostly uncharacterized, incl. Shu complex, and LMBR1-like membrane protein
GQ55_9G220900, GQ55_9G607000, GQ55_8G201600, GQ55_4G322200, GQ55_4G363200, GQ55_3G102100, GQ55_1G361200, GQ55_1G395600 -> Mixed, incl. Shu complex, and LMBR1-like membrane protein
GQ55_7G294100, GQ55_5G137400, GQ55_5G336200, GQ55_3G269400, GQ55_1G264800 -> Mixed, incl. APO domain, and tRNA dihydrouridine synthesis
GQ55_4G026100, GQ55_4G026000, GQ55_2G282800, GQ55_2G325200, GQ55_1G428000 -> Mixed, incl. Cell death in response to oxidative stress, and Peptidase S8, subtilisin, Asp-active site
GQ55_9G600400, GQ55_8G218900, GQ55_6G257100, GQ55_5G261200, GQ55_5G377800, GQ55_5G404700 -> FCERI mediated MAPK activation, and DYW domain
GQ55_9G333200, GQ55_6G206400, GQ55_4G027800, GQ55_2G400700, GQ55_2G400600, GQ55_1G192100 -> NAD catabolic process, and Cytochrome b6-f complex subunit 6
GQ55_9G101100, GQ55_9G124200, GQ55_9G145700, GQ55_9G464000, GQ55_9G494900, GQ55_9G541500, GQ55_9G578200, GQ55_9G649600, GQ55_8G178500, GQ55_8G208600, GQ55_8G210700, GQ55_7G143000, GQ55_7G152700, GQ55_7G159900, GQ55_7G164700, GQ55_7G169500, GQ55_7G172600, GQ55_7G193600, GQ55_7G205200, GQ55_7G232400, GQ55_7G316500, GQ55_7G334300, GQ55_7G345600, GQ55_6G181600, GQ55_6G233900, GQ55_6G262700, GQ55_6G266000, GQ55_5G035600, GQ55_5G041800, GQ55_5G127200, GQ55_5G225200, GQ55_5G290300, GQ55_5G437700, GQ55_4G018200, GQ55_4G104200, GQ55_4G289700, GQ55_4G314700, GQ55_3G160900, GQ55_3G161000, GQ55_3G176100, GQ55_3G287400, GQ55_3G401200, GQ55_3G400300, GQ55_3G416500, GQ55_2G072100, GQ55_2G192200, GQ55_2G311600, GQ55_2G363600, GQ55_1G111200, GQ55_1G284700, GQ55_1G393100, GQ55_1G397000 -> Mostly uncharacterized, incl. GATA transcription factor 26/27, and Chloroplast enhancing stress tolerance protein
GQ55_9G124200, GQ55_9G494900, GQ55_9G541500, GQ55_9G578200, GQ55_8G178500, GQ55_7G143000, GQ55_7G152700, GQ55_7G159900, GQ55_7G164700, GQ55_7G193600, GQ55_7G205200, GQ55_7G232400, GQ55_7G334300, GQ55_6G181600, GQ55_6G233900, GQ55_6G266000, GQ55_5G225200, GQ55_5G437700, GQ55_4G018200, GQ55_4G289700, GQ55_3G160900, GQ55_3G161000, GQ55_3G401200, GQ55_3G400300, GQ55_3G416500, GQ55_2G072100, GQ55_2G192200, GQ55_2G363600, GQ55_1G284700, GQ55_1G393100, GQ55_1G397000 -> Mostly uncharacterized, incl. GATA transcription factor 26/27, and Tapetum determinant 1
GQ55_9G124200, GQ55_9G494900, GQ55_9G541500, GQ55_9G578200, GQ55_8G178500, GQ55_7G143000, GQ55_7G159900, GQ55_7G193600, GQ55_7G205200, GQ55_7G232400, GQ55_6G181600, GQ55_6G233900, GQ55_6G266000, GQ55_5G225200, GQ55_5G437700, GQ55_4G018200, GQ55_4G289700, GQ55_3G160900, GQ55_3G161000, GQ55_3G416500, GQ55_2G072100, GQ55_2G192200, GQ55_1G284700, GQ55_1G393100, GQ55_1G397000 -> Mostly uncharacterized, incl. GATA transcription factor 26/27, and Organelle disassembly
GQ55_9G124200, GQ55_9G494900, GQ55_9G578200, GQ55_8G178500, GQ55_7G143000, GQ55_7G159900, GQ55_7G193600, GQ55_7G205200, GQ55_7G232400, GQ55_6G181600, GQ55_6G233900, GQ55_6G266000, GQ55_5G437700, GQ55_4G289700, GQ55_3G416500, GQ55_2G192200, GQ55_1G397000 -> Mostly uncharacterized, incl. GATA transcription factor 26/27, and Protein PHOX1-4
GQ55_9G494900, GQ55_9G578200, GQ55_8G178500, GQ55_7G143000, GQ55_7G193600, GQ55_7G232400, GQ55_6G266000, GQ55_5G437700, GQ55_4G289700, GQ55_2G192200, GQ55_1G397000 -> Mixed, incl. GATA transcription factor 26/27, and Protein PHOX1-4
GQ55_8G178500, GQ55_7G143000, GQ55_4G289700, GQ55_2G192200, GQ55_1G397000 -> Mixed, incl. Protein PHOX1-4, and Tapetum determinant 1
GQ55_9G494900, GQ55_9G578200, GQ55_7G232400, GQ55_6G266000, GQ55_5G437700 -> Mixed, incl. GATA transcription factor 26/27, and Cuticle development
GQ55_9G124200, GQ55_7G159900, GQ55_7G205200, GQ55_6G181600, GQ55_6G233900, GQ55_3G416500 -> Mixed, incl. deSUMOylase activity, and GDSL lipase/esterase-like, plant
GQ55_9G541500, GQ55_5G225200, GQ55_4G018200, GQ55_3G160900, GQ55_3G161000, GQ55_2G072100, GQ55_1G284700 -> Mixed, incl. Organelle disassembly, and Protein NDR1-like
GQ55_7G152700, GQ55_7G164700, GQ55_7G334300, GQ55_3G401200, GQ55_3G400300, GQ55_2G363600 -> Mixed, incl. Uncharacterised conserved protein UCP031277, and Prefoldin beta-like
GQ55_9G145700, GQ55_9G464000, GQ55_9G649600, GQ55_8G210700, GQ55_7G169500, GQ55_7G172600, GQ55_7G316500, GQ55_7G345600, GQ55_6G262700, GQ55_5G035600, GQ55_5G041800, GQ55_5G127200, GQ55_5G290300, GQ55_4G104200, GQ55_4G314700, GQ55_2G311600, GQ55_1G111200 -> Mixed, incl. Chloroplast enhancing stress tolerance protein, and Zn-finger in ubiquitin-hydrolases and other protein
GQ55_9G145700, GQ55_9G464000, GQ55_8G210700, GQ55_7G169500, GQ55_5G127200, GQ55_4G104200 -> Mixed, incl. Chloroplast enhancing stress tolerance protein, and Protein of unknown function, DUF573
GQ55_7G172600, GQ55_7G345600, GQ55_5G041800, GQ55_5G290300, GQ55_2G311600 -> Mixed, incl. Protein XRI1, and Zn-finger in ubiquitin-hydrolases and other protein
GQ55_9G007100, GQ55_9G452200, GQ55_9G535100, GQ55_9G535400, GQ55_7G172000, GQ55_5G066200, GQ55_5G155500, GQ55_5G170600, GQ55_5G235500, GQ55_4G017300, GQ55_3G081400, GQ55_2G422000, GQ55_2G438300 -> Mixed, incl. TOM7 family, and GTPase effector domain
GQ55_9G452200, GQ55_9G535400, GQ55_5G170600, GQ55_5G235500, GQ55_2G422000 -> TOM7 family, and Dynamin GTPase effector domain
GQ55_9G007100, GQ55_7G172000, GQ55_5G155500, GQ55_4G017300, GQ55_2G438300 -> Mixed, incl. Signal peptidase complex subunit 1, and Kelch motif
GQ55_9G632000, GQ55_8G063300, GQ55_8G180400, GQ55_6G229900, GQ55_6G294800, GQ55_5G513700, GQ55_4G216700, GQ55_3G092400, GQ55_3G340500, GQ55_3G342200, GQ55_1G146600, GQ55_1G300900 -> Mixed, incl. rRNA processing/ribosome biogenesis, and Leucine-rich repeat - CC (cysteine-containing) subfamily
GQ55_8G063300, GQ55_6G229900, GQ55_5G513700, GQ55_4G216700, GQ55_3G340500, GQ55_1G300900 -> Mixed, incl. rRNA processing/ribosome biogenesis, and Leucine-rich repeat - CC (cysteine-containing) subfamily
GQ55_9G223600, GQ55_9G318000, GQ55_9G436200, GQ55_8G187300, GQ55_3G421100, GQ55_2G423700, GQ55_1G282900, GQ55_1G302000, GQ55_1G430600, GQ55_1G436600 -> Mixed, incl. F-box protein EID1-like, and Casparian strip membrane protein
GQ55_8G187300, GQ55_3G421100, GQ55_2G423700, GQ55_1G282900, GQ55_1G430600 -> Mixed, incl. F-box protein EID1-like, and Tapetum determinant 1
